Path2Models BMID000000142265: Terpenoid backbone biosynthesis
Organism: Clostridium cf. saccharolyticum K10
14 reactions and 9 genes.
The model assigns no subsystems; reactions are grouped by the KEGG pathway of their KEGG reaction, so a group may be only a fragment of its pathway. Arrows are two-way because the pipeline did not curate directions.

reaction | equation | compartment | EC | gene rule | PMID
MNXR1818_i: 1-Deoxy-D-xylulose-5-phosphate isomeroreductase | H(+) + NADPH + 1-deoxy-D-xylulose 5-phosphate(2-) <-> 2-C-methyl-D-erythritol 4-phosphate(2-) + NADP(+) | intracellular | 1.1.1.267 | CLS_24370 | -
MNXR3483_i: CTP: 2-C-Methyl-D-erythritol 4-phosphate cytidylyltransferase | H(+) + diphosphate(3-) + 4-CDP-2-C-methyl-D-erythritol(2-) <-> H(+) + 2-C-methyl-D-erythritol 4-phosphate(2-) + CTP(3-) | intracellular | 2.7.7.60 | CLS_12390 | -
MNXR57608_i: dimethyallyl diphosphate:NADP+ oxidoreductase | Dimethylallyl diphosphate + H2O + NADP(+) <-> H(+) + NADPH + 1-hydroxy-2-methyl-2-(E)-butenyl 4-diphosphate | intracellular | 1.17.1.2 | CLS_23520 | -
MNXR57061_i: (E)-4-hydroxy-3-methylbut-2-en-1-yl-diphosphate:oxidized ferredoxin oxidoreductase (hydrating) | H(+) + 2-C-methyl-D-erythritol 2,4-cyclic diphosphate(2-) + 2 reduced ferredoxin <-> 2 oxidized ferredoxin + H2O + 1-hydroxy-2-methyl-2-(E)-butenyl 4-diphosphate | intracellular | 1.17.7.1 | CLS_24390 | -
MNXR55241_i: R08210 | Dimethylallyl diphosphate + H2O + NAD(+) <-> H(+) + NADH(2-) + 1-hydroxy-2-methyl-2-(E)-butenyl 4-diphosphate | intracellular | 1.17.1.2 | CLS_23520 | -
MNXR57060_i: isopentenyl-diphosphate:NAD(P)+ oxidoreductase | H2O + NADP(+) + Isopentenyl diphosphate <-> H(+) + NADPH + 1-hydroxy-2-methyl-2-(E)-butenyl 4-diphosphate | intracellular | 1.17.1.2 | CLS_23520 | -
MNXR55660_i: isopentenyl-diphosphate:NAD+ oxidoreductase | H2O + NAD(+) + Isopentenyl diphosphate <-> H(+) + NADH(2-) + 1-hydroxy-2-methyl-2-(E)-butenyl 4-diphosphate | intracellular | 1.17.1.2 | CLS_23520 | -
MNXR1102_i: ATP:4-(Cytidine 5'-diphospho)-2-C-methyl-D-erythritol 2-phosphotransferase | H(+) + 4-CDP-2-C-methyl-D-erythritol 2-phosphate + ADP <-> 4-CDP-2-C-methyl-D-erythritol(2-) + ATP | intracellular | 2.7.1.148 | CLS_35710 | -
MNXR3474_i: 2-Phospho-4-(cytidine 5'-diphospho)-2-C-methyl-D-erythritol CMP-lyase (cyclizing) | 4-CDP-2-C-methyl-D-erythritol 2-phosphate <-> 2-C-methyl-D-erythritol 2,4-cyclic diphosphate(2-) + CMP | intracellular | 4.6.1.12 | CLS_16820 | -
MNXR55238_i: GPPSYN-RXN | Dimethylallyl diphosphate + Isopentenyl diphosphate <-> Geranyl diphosphate + diphosphate(3-) | intracellular | 2.5.1.1, 2.5.1.10, 2.5.1.29 | CLS_13350 | -
MNXR55607_i: Geranyl-diphosphate:isopentenyl-diphosphate geranyltrans-transferase | Geranyl diphosphate + Isopentenyl diphosphate <-> diphosphate(3-) + Farnesyl diphosphate | intracellular | 2.5.1.1, 2.5.1.10, 2.5.1.29 | CLS_13350 | -
MNXR55990_i: (2E,6E)-farnesyl-diphosphate:isopentenyl-diphosphate cistransferase (adding 8 isopentenyl units) | Farnesyl diphosphate + 8 Isopentenyl diphosphate <-> 8 diphosphate(3-) + Undecaprenyl diphosphate | intracellular | 2.5.1.31 | CLS_24340 | -
MNXR55435_i: trans,trans-Farnesyl-diphosphate:isopentenyl-diphosphate farnesyltranstransferase | Farnesyl diphosphate + Isopentenyl diphosphate <-> diphosphate(3-) + Geranylgeranyl diphosphate | intracellular | 2.5.1.29 | CLS_13350 | -
MNXR57009_i: (2E,6E)-farnesyl-diphosphate:isopentenyl-diphosphate farnesyltranstransferase (adding 4 isopentenyl units) | Farnesyl diphosphate + 4 Isopentenyl diphosphate <-> 4 diphosphate(3-) + all-trans-Heptaprenyl diphosphate | intracellular | 2.5.1.30 | CLS_19070 | -

Genes: CLS_24370, CLS_12390, CLS_35710, CLS_16820, CLS_24390, CLS_23520, CLS_13350, CLS_24340, CLS_19070